A KEGG organism pathway
Organism: Aliivibrio salmonicida (Prokaryotes > Bacteria > other Gammaproteobacteria > Aliivibrio)
Genes are placed on KEGG's reference pathway by orthology. The organism may not use every step.

Interactions and regulation:
- Key: -> activation, -| inhibition, => induced expression, =| repressed expression, --- binding, -+- dissociation, ..> indirect effect, -/- lost interaction, ... state change.
- ptsI -> ptsH (phosphorylation)
- ptsH -> the complex of crr + ptsG; nagE; the complex of malX + crr; crr; the complex of treB + crr; the complex of VSAL_I0703 [celB] + bglE/VSAL_I1659 [celA] + bglI/chbA; mtlA; the complex of VSAL_II0825 [ulaC] + VSAL_II0823 [ulaB] (phosphorylation)
- The complex of crr + ptsG is linked to D-Glucose 6-phosphate (relation type not given)
- nagE is linked to N-Acetyl-D-glucosamine 6-phosphate (relation type not given)
- The complex of malX + crr is linked to Maltose 6'-phosphate/D-Glucose 6-phosphate (relation type not given)
- crr is linked to Arbutin 6-phosphate/Salicin 6-phosphate/6-Phospho-beta-D-glucosyl-(1,4)-D-glucose (relation type not given)
- The complex of treB + crr is linked to alpha,alpha'-Trehalose 6-phosphate (relation type not given)
- crr is linked to N-Acetylmuramic acid 6-phosphate (relation type not given)
- mtlA is linked to D-Mannitol 1-phosphate (relation type not given)
- The complex of VSAL_II0825 [ulaC] + VSAL_II0823 [ulaB] is linked to L-Ascorbate 6-phosphate (relation type not given)
- The complex of VSAL_I0703 [celB] + bglE/VSAL_I1659 [celA] + bglI/chbA is linked to N,N'-Diacetylchitobiose 6'-phosphate/6-Phospho-beta-D-glucosyl-(1,4)-D-glucose (relation type not given)
- ptsI -> ptsH/fruB (phosphorylation)
- ptsH/fruB -> fruA/VSAL_II0897 [fruAb]/VSAL_II0996 [fruB] (phosphorylation)
- D-Glucose is linked to the complex of crr + ptsG (relation type not given)
- fruK is linked to D-Fructose 1,6-bisphosphate (relation type not given)
- N-Acetyl-D-glucosamine is linked to nagE (relation type not given)
- Maltose/D-Glucose is linked to the complex of malX + crr (relation type not given)
- ptsP -> ptsO (phosphorylation)
- Arbutin/Salicin/Cellobiose is linked to crr (relation type not given)
- alpha,alpha-Trehalose is linked to the complex of treB + crr (relation type not given)
- N-Acetylmuramate is linked to crr (relation type not given)
- Mannitol is linked to mtlA (relation type not given)
- Ascorbate is linked to the complex of VSAL_II0825 [ulaC] + VSAL_II0823 [ulaB] (relation type not given)
- Cellobiose/Chitobiose is linked to the complex of VSAL_I0703 [celB] + bglE/VSAL_I1659 [celA] + bglI/chbA (relation type not given)

Genes:
- fruK (VSAL_II0091): 1-phosphofructokinase [K00882; EC 2.7.1.56]
- bglI (VSAL_I0707): phosphotransferase system (PTS) component IIA [K02759; EC 2.7.1.196, 2.7.1.205]
- chbA (VSAL_I1660): PTS system, lactose/cellobiose specific IIA subunit [K02759; EC 2.7.1.196, 2.7.1.205]
- bglE (VSAL_I0704): PTS system, cellobiose-specific component IIB [K02760; EC 2.7.1.196, 2.7.1.205]
- VSAL_I1659: PTS system, Lactose/Cellobiose specific IIB subunit [K02760; EC 2.7.1.196, 2.7.1.205]
- VSAL_I0703: cellobiose PTS system EIIC component [K02761]
- VSAL_II0996: PTS system, permease-specific phosphorylation site EIIA component [K02768; EC 2.7.1.202]
- VSAL_II0897: PTS system, IIB component [K02769; EC 2.7.1.202]
- fruA (VSAL_II0092): PTS system, fructose-specific IIBC component [K02770; EC 2.7.1.202]
- crr (VSAL_I2359): glucose-specific phosphotransferase enzyme IIA component (PTS system) [K02777; EC 2.7.1.-]
- ptsG (VSAL_I2252): PTS system, glucose-specific EIIBC component [includes: glucose permease IIC component; glucose-specific phosphotransferase enzyme II component] [K02779; EC 2.7.1.199]
- ptsH (VSAL_I2357): phosphocarrier protein HPr [K02784]
- malX (VSAL_I1615): PTS permease for glucose [K02791; EC 2.7.1.199, 2.7.1.208]
- mtlA (VSAL_I2813): PTS system, mannitol-specific EIICBA component [K02800; EC 2.7.1.197]
- nagE (VSAL_I0831): PTS permease for N-acetylglucosamine and glucose [K02804; EC 2.7.1.193]
- nagE (VSAL_II0721): PTS system permease for N-acetylglucosamine and glucose [K02804; EC 2.7.1.193]
- treB (VSAL_II0577): PTS system, trehalose-specific EIIBC component [K02819; EC 2.7.1.201]
- VSAL_II0825: putative phosphotransferase enzyme II, A component [K02821; EC 2.7.1.194]
- VSAL_II0823: PTS system, lactose/cellobiose specific IIB subunit [K02822; EC 2.7.1.194]
- ptsI (VSAL_I2358): phosphoenolpyruvate-protein phosphotransferase enzyme I (PTS system) [K08483; EC 2.7.3.9]
- ptsP (VSAL_I0570): phosphoenolpyruvate-protein phosphotransferase PtsP [K08484; EC 2.7.3.9]
- ptsO (VSAL_I0494): phosphocarrier protein NPr [K08485]
- fruB (VSAL_II0090): PTS system, fructose-specific IIA/FPR component [K11183; EC 2.7.1.202]

The pathway described above: Phosphotransferase system (PTS) - Aliivibrio salmonicida
KEGG pathway vsa02060
Class: Environmental Information Processing > Membrane transport
